Organism: Crocuta crocuta. Proteins placed by automatic annotation (unreviewed entries).

Sub-pathway: (R)-noradrenaline from dopamine
Step 1 of 1: dopamine beta-monooxygenase (EC 1.14.17.1). Genes: Dbh (FOF47_R10875, A0A6G1AKG7)
  dopamine + 2 L-ascorbate + O2 = (R)-noradrenaline + 2 monodehydro-L-ascorbate radical + H2O [RHEA:19117]

Pathway: (R)-noradrenaline biosynthesis (catecholamine biosynthesis) in Crocuta crocuta.
